# Protein biosynthesis > ribosome biogenesis > small ribosomal subunit (SSU) > SSU processome > pre-40S ribosomal subunit nuclear assembly > UtpB module > assembly factor (PWP2/UTP1)

Organism: Davidia involucrata
Source: MapMan bin assignment (PLAZA 5.0)

Genes assigned to this bin (1):
- Dinv30566

Identifier: 17.1.3.2.1.3.5
Parent bin: Protein biosynthesis > ribosome biogenesis > small ribosomal subunit (SSU) > SSU processome > pre-40S ribosomal subunit nuclear assembly > UtpB module
